# Pavir.1KG470100 targets (part 5 of 11)

Organism: Panicum virgatum
Source: PlantRegMap

Genes with the motif in their promoter, continued:
Pavir.4NG267900, Pavir.4NG268200, Pavir.4NG268900, Pavir.4NG269400, Pavir.4NG269800, Pavir.4NG269900, Pavir.4NG270000, Pavir.4NG270800, Pavir.4NG271300, Pavir.4NG271400, Pavir.4NG273000, Pavir.4NG273100, Pavir.4NG274100, Pavir.4NG274200, Pavir.4NG274300, Pavir.4NG274400, Pavir.4NG275300, Pavir.4NG276400, Pavir.4NG276500, Pavir.4NG277100, Pavir.4NG277900, Pavir.4NG278600, Pavir.4NG279200, Pavir.4NG279500, Pavir.4NG280000,
Pavir.4NG280400, Pavir.4NG280600, Pavir.4NG281100, Pavir.4NG281300, Pavir.4NG282600, Pavir.4NG283000, Pavir.4NG283400, Pavir.4NG283900, Pavir.4NG284000, Pavir.4NG284600, Pavir.4NG284700, Pavir.4NG284900, Pavir.4NG285800, Pavir.4NG286800, Pavir.4NG287300, Pavir.4NG288800, Pavir.4NG289200, Pavir.4NG290300, Pavir.4NG294000, Pavir.4NG296200, Pavir.4NG296400, Pavir.4NG296600, Pavir.4NG297200, Pavir.4NG298200, Pavir.4NG298300,
Pavir.4NG299400, Pavir.4NG300700, Pavir.4NG301200, Pavir.4NG302600, Pavir.4NG302800, Pavir.4NG303200, Pavir.4NG303300, Pavir.4NG303900, Pavir.4NG304600, Pavir.4NG306000, Pavir.4NG306500, Pavir.4NG306700, Pavir.4NG307200, Pavir.4NG309100, Pavir.4NG309500, Pavir.4NG311100, Pavir.4NG311300, Pavir.4NG312700, Pavir.4NG312800, Pavir.4NG313600, Pavir.4NG313700, Pavir.4NG313800, Pavir.4NG314900, Pavir.4NG315000, Pavir.4NG315100,
Pavir.4NG315500, Pavir.4NG315600, Pavir.4NG315700, Pavir.4NG316300, Pavir.4NG316400, Pavir.4NG316900, Pavir.4NG317100, Pavir.4NG317200, Pavir.4NG317700, Pavir.4NG318000, Pavir.4NG320300, Pavir.4NG320900, Pavir.4NG321600, Pavir.4NG322300, Pavir.4NG322400, Pavir.4NG322500, Pavir.4NG322600, Pavir.4NG323800, Pavir.4NG324000, Pavir.4NG325300, Pavir.4NG325400, Pavir.4NG325500, Pavir.4NG325600, Pavir.4NG325800, Pavir.4NG326200,
Pavir.4NG326700, Pavir.4NG327000, Pavir.4NG327200, Pavir.4NG327300, Pavir.4NG327400, Pavir.4NG327600, Pavir.4NG327700, Pavir.4NG327800, Pavir.4NG328100, Pavir.4NG329600, Pavir.4NG330400, Pavir.4NG331200, Pavir.4NG331600, Pavir.4NG332900, Pavir.4NG333800, Pavir.4NG334100, Pavir.4NG335100, Pavir.4NG335500, Pavir.4NG335700, Pavir.4NG335800, Pavir.4NG336000, Pavir.4NG336700, Pavir.4NG337000, Pavir.4NG337300, Pavir.4NG337400,
Pavir.4NG338900, Pavir.4NG339000, Pavir.4NG339100, Pavir.4NG339200, Pavir.4NG339300, Pavir.4NG339600, Pavir.4NG340500, Pavir.4NG340600, Pavir.4NG340700, Pavir.4NG342300, Pavir.4NG342500, Pavir.4NG343100, Pavir.4NG343900, Pavir.4NG344100, Pavir.4NG344200, Pavir.4NG344400, Pavir.4NG344700, Pavir.4NG345200, Pavir.4NG345800, Pavir.5KG000400, Pavir.5KG000600, Pavir.5KG000700, Pavir.5KG000800, Pavir.5KG001200, Pavir.5KG001300,
Pavir.5KG002200, Pavir.5KG002300, Pavir.5KG002700, Pavir.5KG003200, Pavir.5KG003500, Pavir.5KG004100, Pavir.5KG004400, Pavir.5KG004600, Pavir.5KG005500, Pavir.5KG006200, Pavir.5KG006300, Pavir.5KG006400, Pavir.5KG006500, Pavir.5KG006800, Pavir.5KG007500, Pavir.5KG008500, Pavir.5KG009000, Pavir.5KG010000, Pavir.5KG011600, Pavir.5KG011800, Pavir.5KG012000, Pavir.5KG012200, Pavir.5KG012300, Pavir.5KG012700, Pavir.5KG013000,
Pavir.5KG013100, Pavir.5KG017600, Pavir.5KG017800, Pavir.5KG017900, Pavir.5KG018000, Pavir.5KG018900, Pavir.5KG020000, Pavir.5KG020100, Pavir.5KG020200, Pavir.5KG020400, Pavir.5KG021000, Pavir.5KG021100, Pavir.5KG021400, Pavir.5KG021500, Pavir.5KG021700, Pavir.5KG022400, Pavir.5KG022800, Pavir.5KG023200, Pavir.5KG024300, Pavir.5KG026500, Pavir.5KG027700, Pavir.5KG028200, Pavir.5KG028500, Pavir.5KG028700, Pavir.5KG029300,
Pavir.5KG029500, Pavir.5KG029600, Pavir.5KG029900, Pavir.5KG030100, Pavir.5KG030600, Pavir.5KG033400, Pavir.5KG035000, Pavir.5KG036300, Pavir.5KG037300, Pavir.5KG037700, Pavir.5KG039600, Pavir.5KG041800, Pavir.5KG041900, Pavir.5KG042100, Pavir.5KG043200, Pavir.5KG044000, Pavir.5KG044600, Pavir.5KG045600, Pavir.5KG046400, Pavir.5KG047600, Pavir.5KG047900, Pavir.5KG048100, Pavir.5KG048900, Pavir.5KG049700, Pavir.5KG050300,
Pavir.5KG050500, Pavir.5KG051200, Pavir.5KG051500, Pavir.5KG053600, Pavir.5KG054500, Pavir.5KG056100, Pavir.5KG056200, Pavir.5KG056700, Pavir.5KG057300, Pavir.5KG057700, Pavir.5KG058800, Pavir.5KG059600, Pavir.5KG059700, Pavir.5KG059800, Pavir.5KG059900, Pavir.5KG060200, Pavir.5KG060700, Pavir.5KG061300, Pavir.5KG061500, Pavir.5KG062200, Pavir.5KG062700, Pavir.5KG064300, Pavir.5KG065200, Pavir.5KG065600, Pavir.5KG065700,
Pavir.5KG066400, Pavir.5KG066700, Pavir.5KG067300, Pavir.5KG067600, Pavir.5KG068300, Pavir.5KG068800, Pavir.5KG071100, Pavir.5KG071700, Pavir.5KG072400, Pavir.5KG072900, Pavir.5KG074300, Pavir.5KG076000, Pavir.5KG076300, Pavir.5KG076600, Pavir.5KG076900, Pavir.5KG077700, Pavir.5KG077900, Pavir.5KG078000, Pavir.5KG079000, Pavir.5KG079200, Pavir.5KG079300, Pavir.5KG079400, Pavir.5KG079500, Pavir.5KG079800, Pavir.5KG080000,
Pavir.5KG080800, Pavir.5KG081100, Pavir.5KG081500, Pavir.5KG083500, Pavir.5KG084400, Pavir.5KG084900, Pavir.5KG085000, Pavir.5KG085600, Pavir.5KG086400, Pavir.5KG086800, Pavir.5KG087300, Pavir.5KG088500, Pavir.5KG088600, Pavir.5KG089000, Pavir.5KG089100, Pavir.5KG089200, Pavir.5KG089300, Pavir.5KG089400, Pavir.5KG090300, Pavir.5KG090700, Pavir.5KG090800, Pavir.5KG091400, Pavir.5KG091900, Pavir.5KG092000, Pavir.5KG092100,
Pavir.5KG093200, Pavir.5KG094400, Pavir.5KG094800, Pavir.5KG097500, Pavir.5KG097600, Pavir.5KG097700, Pavir.5KG097800, Pavir.5KG098400, Pavir.5KG098900, Pavir.5KG099000, Pavir.5KG100000, Pavir.5KG100100, Pavir.5KG100900, Pavir.5KG101100, Pavir.5KG101900, Pavir.5KG102000, Pavir.5KG102200, Pavir.5KG102300, Pavir.5KG102400, Pavir.5KG102500, Pavir.5KG103600, Pavir.5KG104100, Pavir.5KG105100, Pavir.5KG107100, Pavir.5KG108300,
Pavir.5KG109300, Pavir.5KG109600, Pavir.5KG113200, Pavir.5KG113700, Pavir.5KG113800, Pavir.5KG113900, Pavir.5KG114400, Pavir.5KG114700, Pavir.5KG115500, Pavir.5KG116000, Pavir.5KG117500, Pavir.5KG117900, Pavir.5KG118500, Pavir.5KG119000, Pavir.5KG119300, Pavir.5KG119900, Pavir.5KG120300, Pavir.5KG120600, Pavir.5KG121700, Pavir.5KG121800, Pavir.5KG123700, Pavir.5KG123800, Pavir.5KG124000, Pavir.5KG124300, Pavir.5KG125200,
Pavir.5KG125300, Pavir.5KG126300, Pavir.5KG126400, Pavir.5KG127300, Pavir.5KG127700, Pavir.5KG128200, Pavir.5KG128500, Pavir.5KG130300, Pavir.5KG130800, Pavir.5KG131700, Pavir.5KG132300, Pavir.5KG132800, Pavir.5KG133500, Pavir.5KG135200, Pavir.5KG135400, Pavir.5KG137800, Pavir.5KG140700, Pavir.5KG140800, Pavir.5KG140900, Pavir.5KG141000, Pavir.5KG144300, Pavir.5KG144500, Pavir.5KG144900, Pavir.5KG145100, Pavir.5KG145900,
Pavir.5KG146500, Pavir.5KG147300, Pavir.5KG147500, Pavir.5KG149900, Pavir.5KG150800, Pavir.5KG151100, Pavir.5KG151500, Pavir.5KG151900, Pavir.5KG152100, Pavir.5KG152200, Pavir.5KG153200, Pavir.5KG153700, Pavir.5KG154000, Pavir.5KG154200, Pavir.5KG154600, Pavir.5KG154700, Pavir.5KG155000, Pavir.5KG155800, Pavir.5KG156700, Pavir.5KG157400, Pavir.5KG157600, Pavir.5KG158100, Pavir.5KG159100, Pavir.5KG159900, Pavir.5KG160200,
Pavir.5KG160400, Pavir.5KG162600, Pavir.5KG163100, Pavir.5KG163900, Pavir.5KG164300, Pavir.5KG164500, Pavir.5KG164600, Pavir.5KG165700, Pavir.5KG166200, Pavir.5KG166500, Pavir.5KG167500, Pavir.5KG170500, Pavir.5KG170800, Pavir.5KG171900, Pavir.5KG172000, Pavir.5KG172900, Pavir.5KG173500, Pavir.5KG174000, Pavir.5KG175500, Pavir.5KG175600, Pavir.5KG175900, Pavir.5KG176500, Pavir.5KG178000, Pavir.5KG178100, Pavir.5KG178400,
Pavir.5KG178500, Pavir.5KG180200, Pavir.5KG181500, Pavir.5KG181700, Pavir.5KG181800, Pavir.5KG182600, Pavir.5KG183000, Pavir.5KG183900, Pavir.5KG184100, Pavir.5KG184800, Pavir.5KG185400, Pavir.5KG187300, Pavir.5KG187400, Pavir.5KG187900, Pavir.5KG189100, Pavir.5KG189500, Pavir.5KG189600, Pavir.5KG190200, Pavir.5KG190500, Pavir.5KG191500, Pavir.5KG191700, Pavir.5KG191800, Pavir.5KG192000, Pavir.5KG192300, Pavir.5KG193300,
Pavir.5KG194700, Pavir.5KG194900, Pavir.5KG195200, Pavir.5KG195600, Pavir.5KG196500, Pavir.5KG196900, Pavir.5KG197300, Pavir.5KG197800, Pavir.5KG198200, Pavir.5KG200100, Pavir.5KG200600, Pavir.5KG201400, Pavir.5KG202400, Pavir.5KG203300, Pavir.5KG203800, Pavir.5KG204000, Pavir.5KG204500, Pavir.5KG205100, Pavir.5KG206300, Pavir.5KG207900, Pavir.5KG208200, Pavir.5KG208300, Pavir.5KG209100, Pavir.5KG209400, Pavir.5KG209500,
Pavir.5KG209900, Pavir.5KG210200, Pavir.5KG211200, Pavir.5KG212300, Pavir.5KG213300, Pavir.5KG213800, Pavir.5KG213900, Pavir.5KG214700, Pavir.5KG215400, Pavir.5KG215800, Pavir.5KG217000, Pavir.5KG217100, Pavir.5KG217200, Pavir.5KG217300, Pavir.5KG217400, Pavir.5KG218400, Pavir.5KG219200, Pavir.5KG219300, Pavir.5KG219400, Pavir.5KG219800, Pavir.5KG220600, Pavir.5KG221200, Pavir.5KG221500, Pavir.5KG223700, Pavir.5KG223800,
Pavir.5KG224800, Pavir.5KG226000, Pavir.5KG227300, Pavir.5KG227500, Pavir.5KG228300, Pavir.5KG228500, Pavir.5KG228700, Pavir.5KG228900, Pavir.5KG230600, Pavir.5KG230800, Pavir.5KG232000, Pavir.5KG232100, Pavir.5KG232300, Pavir.5KG232400, Pavir.5KG232600, Pavir.5KG233300, Pavir.5KG233500, Pavir.5KG233900, Pavir.5KG234600, Pavir.5KG234700, Pavir.5KG234800, Pavir.5KG234900, Pavir.5KG235100, Pavir.5KG235700, Pavir.5KG236000,
Pavir.5KG238700, Pavir.5KG239100, Pavir.5KG240400, Pavir.5KG240700, Pavir.5KG241700, Pavir.5KG241800, Pavir.5KG242100, Pavir.5KG243800, Pavir.5KG243900, Pavir.5KG244200, Pavir.5KG244800, Pavir.5KG245500, Pavir.5KG247600, Pavir.5KG247700, Pavir.5KG248600, Pavir.5KG249600, Pavir.5KG250700, Pavir.5KG251400, Pavir.5KG252200, Pavir.5KG252700, Pavir.5KG252900, Pavir.5KG253400, Pavir.5KG254700, Pavir.5KG254800, Pavir.5KG255100,
Pavir.5KG255600, Pavir.5KG256200, Pavir.5KG256300, Pavir.5KG256500, Pavir.5KG258000, Pavir.5KG258600, Pavir.5KG259900, Pavir.5KG260300, Pavir.5KG261200, Pavir.5KG261300, Pavir.5KG261900, Pavir.5KG262900, Pavir.5KG263300, Pavir.5KG263400, Pavir.5KG263900, Pavir.5KG264800, Pavir.5KG265600, Pavir.5KG265700, Pavir.5KG266000, Pavir.5KG266300, Pavir.5KG266500, Pavir.5KG266600, Pavir.5KG267200, Pavir.5KG267700, Pavir.5KG271800,
Pavir.5KG272400, Pavir.5KG273300, Pavir.5KG276200, Pavir.5KG276500, Pavir.5KG277100, Pavir.5KG277600, Pavir.5KG278600, Pavir.5KG278700, Pavir.5KG279000, Pavir.5KG279100, Pavir.5KG279200, Pavir.5KG280000, Pavir.5KG281100, Pavir.5KG282100, Pavir.5KG282200, Pavir.5KG282700, Pavir.5KG283100, Pavir.5KG283700, Pavir.5KG284200, Pavir.5KG284300, Pavir.5KG284500, Pavir.5KG285400, Pavir.5KG285700, Pavir.5KG285800, Pavir.5KG286000,
Pavir.5KG287700, Pavir.5KG287900, Pavir.5KG288100, Pavir.5KG291400, Pavir.5KG292000, Pavir.5KG293300, Pavir.5KG293400, Pavir.5KG293700, Pavir.5KG294300, Pavir.5KG294400, Pavir.5KG294500, Pavir.5KG294900, Pavir.5KG295200, Pavir.5KG295600, Pavir.5KG297100, Pavir.5KG297800, Pavir.5KG298200, Pavir.5KG298500, Pavir.5KG298600, Pavir.5KG299200, Pavir.5KG301100, Pavir.5KG301200, Pavir.5KG302000, Pavir.5KG302800, Pavir.5KG303300,
Pavir.5KG303600, Pavir.5KG303700, Pavir.5KG304500, Pavir.5KG304700, Pavir.5KG304900, Pavir.5KG305900, Pavir.5KG306300, Pavir.5KG306400, Pavir.5KG308500, Pavir.5KG308900, Pavir.5KG309000, Pavir.5KG309200, Pavir.5KG310500, Pavir.5KG311000, Pavir.5KG311300, Pavir.5KG312000, Pavir.5KG312600, Pavir.5KG312700, Pavir.5KG313000, Pavir.5KG313100, Pavir.5KG316400, Pavir.5KG316500, Pavir.5KG316600, Pavir.5KG316900, Pavir.5KG317200,
Pavir.5KG317700, Pavir.5KG317900, Pavir.5KG318100, Pavir.5KG318300, Pavir.5KG318700, Pavir.5KG318800, Pavir.5KG319200, Pavir.5KG319800, Pavir.5KG319900, Pavir.5KG320500, Pavir.5KG320700, Pavir.5KG321000, Pavir.5KG321100, Pavir.5KG321200, Pavir.5KG322000, Pavir.5KG322400, Pavir.5KG322600, Pavir.5KG323600, Pavir.5KG323900, Pavir.5KG325000, Pavir.5KG325300, Pavir.5KG325600, Pavir.5KG327400, Pavir.5KG327500, Pavir.5KG328700,
Pavir.5KG330200, Pavir.5KG330500, Pavir.5KG331400, Pavir.5KG333200, Pavir.5KG333400, Pavir.5KG333800, Pavir.5KG333900, Pavir.5KG334500, Pavir.5KG334700, Pavir.5KG335000, Pavir.5KG335200, Pavir.5KG336900, Pavir.5KG337200, Pavir.5KG338100, Pavir.5KG338900, Pavir.5KG339000, Pavir.5KG339200, Pavir.5KG339300, Pavir.5KG339700, Pavir.5KG342400, Pavir.5KG342900, Pavir.5KG345300, Pavir.5KG347100, Pavir.5KG347500, Pavir.5KG348000,
Pavir.5KG348100, Pavir.5KG349100, Pavir.5KG351500, Pavir.5KG352200, Pavir.5KG352600, Pavir.5KG352700, Pavir.5KG353600, Pavir.5KG353900, Pavir.5KG354700, Pavir.5KG356300, Pavir.5KG356500, Pavir.5KG358200, Pavir.5KG358600, Pavir.5KG358700, Pavir.5KG359000, Pavir.5KG359200, Pavir.5KG359400, Pavir.5KG359700, Pavir.5KG360200, Pavir.5KG360500, Pavir.5KG361000, Pavir.5KG361300, Pavir.5KG361600, Pavir.5KG362400, Pavir.5KG363900,
Pavir.5KG364000, Pavir.5KG364100, Pavir.5KG365300, Pavir.5KG366000, Pavir.5KG367000, Pavir.5KG367200, Pavir.5KG367700, Pavir.5KG368000, Pavir.5KG368400, Pavir.5KG369200, Pavir.5KG369500, Pavir.5KG370100, Pavir.5KG370300, Pavir.5KG370900, Pavir.5KG371100, Pavir.5KG372000, Pavir.5KG372400, Pavir.5KG373000, Pavir.5KG373600, Pavir.5KG373700, Pavir.5KG373800, Pavir.5KG375400, Pavir.5KG375700, Pavir.5KG376800, Pavir.5KG377300,
Pavir.5KG378200, Pavir.5KG378900, Pavir.5KG379100, Pavir.5KG380300, Pavir.5KG380900, Pavir.5KG381300, Pavir.5KG381500, Pavir.5KG381700, Pavir.5KG382100, Pavir.5KG382300, Pavir.5KG383400, Pavir.5KG383600, Pavir.5KG383800, Pavir.5KG384000, Pavir.5KG384200, Pavir.5KG384900, Pavir.5KG386100, Pavir.5KG387300, Pavir.5KG387700, Pavir.5KG389100, Pavir.5KG390000, Pavir.5KG390300, Pavir.5KG393600, Pavir.5KG393700, Pavir.5KG394900,
Pavir.5KG397000, Pavir.5KG397200, Pavir.5KG397300, Pavir.5KG398000, Pavir.5KG398200, Pavir.5KG398800, Pavir.5KG399000, Pavir.5KG400500, Pavir.5KG400600, Pavir.5KG401000, Pavir.5KG401200, Pavir.5KG401300, Pavir.5KG401600, Pavir.5KG401700, Pavir.5KG402400, Pavir.5KG402800, Pavir.5KG403200, Pavir.5KG403500, Pavir.5KG403900, Pavir.5KG404900, Pavir.5KG405200, Pavir.5KG405300, Pavir.5KG405400, Pavir.5KG406200, Pavir.5KG406600,
Pavir.5KG406900, Pavir.5KG407100, Pavir.5KG407300, Pavir.5KG407500, Pavir.5KG407800, Pavir.5KG408200, Pavir.5KG409200, Pavir.5KG409300, Pavir.5KG409400, Pavir.5KG409500, Pavir.5KG410000, Pavir.5KG410600, Pavir.5KG411500, Pavir.5KG413200, Pavir.5KG413800, Pavir.5KG414400, Pavir.5KG415100, Pavir.5KG415300, Pavir.5KG415700, Pavir.5KG415800, Pavir.5KG416100, Pavir.5KG416900, Pavir.5KG419200, Pavir.5KG419400, Pavir.5KG419800,
Pavir.5KG420400, Pavir.5KG421400, Pavir.5KG422900, Pavir.5KG423700, Pavir.5KG425500, Pavir.5KG425800, Pavir.5KG425900, Pavir.5KG427700, Pavir.5KG428500, Pavir.5KG428800, Pavir.5KG429200, Pavir.5KG429400, Pavir.5KG429700, Pavir.5KG430100, Pavir.5KG430200, Pavir.5KG431000, Pavir.5KG432000, Pavir.5KG432200, Pavir.5KG432900, Pavir.5KG433800, Pavir.5KG434300, Pavir.5KG435100, Pavir.5KG436100, Pavir.5KG437200, Pavir.5KG437300,
Pavir.5KG437400, Pavir.5KG437600, Pavir.5KG439100, Pavir.5KG439800, Pavir.5KG440700, Pavir.5KG441000, Pavir.5KG441200, Pavir.5KG441300, Pavir.5KG441900, Pavir.5KG442000, Pavir.5KG442300, Pavir.5KG442400, Pavir.5KG442500, Pavir.5KG442600, Pavir.5KG442700, Pavir.5KG443200, Pavir.5KG443900, Pavir.5KG444300, Pavir.5KG444600, Pavir.5KG446300, Pavir.5KG446500, Pavir.5KG446600, Pavir.5KG446700, Pavir.5KG447600, Pavir.5KG448300,
Pavir.5KG448500, Pavir.5KG449700, Pavir.5KG449800, Pavir.5KG450200, Pavir.5KG450400, Pavir.5KG450900, Pavir.5KG451300, Pavir.5KG452700, Pavir.5KG453000, Pavir.5KG453200, Pavir.5KG453400, Pavir.5KG455100, Pavir.5KG456100, Pavir.5KG456200, Pavir.5KG456300, Pavir.5KG456900, Pavir.5KG457000, Pavir.5KG457500, Pavir.5KG457600, Pavir.5KG459500, Pavir.5KG460400, Pavir.5KG461200, Pavir.5KG461600, Pavir.5KG463000, Pavir.5KG463600,
Pavir.5KG463900, Pavir.5KG465100, Pavir.5KG465600, Pavir.5KG466200, Pavir.5KG467000, Pavir.5KG467700, Pavir.5KG468000, Pavir.5KG468300, Pavir.5KG468400, Pavir.5KG468700, Pavir.5KG469000, Pavir.5KG469100, Pavir.5KG472800, Pavir.5KG473900, Pavir.5KG474000, Pavir.5KG474200, Pavir.5KG474400, Pavir.5KG474800, Pavir.5KG475900, Pavir.5KG476200, Pavir.5KG476500, Pavir.5KG476900, Pavir.5KG477000, Pavir.5KG477200, Pavir.5KG477900,
Pavir.5KG478100, Pavir.5KG478300, Pavir.5KG479000, Pavir.5KG479600, Pavir.5KG481900, Pavir.5KG482300, Pavir.5KG482500, Pavir.5KG482900, Pavir.5KG483400, Pavir.5KG483500, Pavir.5KG483600, Pavir.5KG483900, Pavir.5KG484200, Pavir.5KG485900, Pavir.5KG486100, Pavir.5KG486900, Pavir.5KG487200, Pavir.5KG487500, Pavir.5KG487900, Pavir.5KG488000, Pavir.5KG488100, Pavir.5KG488300, Pavir.5KG488500, Pavir.5KG490500, Pavir.5KG490800,
Pavir.5KG491500, Pavir.5KG492900, Pavir.5KG493000, Pavir.5KG493500, Pavir.5KG494900, Pavir.5KG495900, Pavir.5KG496100, Pavir.5KG496700, Pavir.5KG496900, Pavir.5KG497600, Pavir.5KG497800, Pavir.5KG498000, Pavir.5KG499500, Pavir.5KG500700, Pavir.5KG500800, Pavir.5KG501600, Pavir.5KG502200, Pavir.5KG502500, Pavir.5KG502800, Pavir.5KG503600, Pavir.5KG504300, Pavir.5KG505500, Pavir.5KG506400, Pavir.5KG506700, Pavir.5KG507600,
Pavir.5KG507800, Pavir.5KG508400, Pavir.5KG509700, Pavir.5KG510400, Pavir.5KG511100, Pavir.5KG512800, Pavir.5KG514800, Pavir.5KG514900, Pavir.5KG515600, Pavir.5KG515900, Pavir.5KG516800, Pavir.5KG517700, Pavir.5KG518300, Pavir.5KG524200, Pavir.5KG525100, Pavir.5KG525700, Pavir.5KG527000, Pavir.5KG527300, Pavir.5KG528500, Pavir.5KG528600, Pavir.5KG529300, Pavir.5KG529600, Pavir.5KG529800, Pavir.5KG530300, Pavir.5KG530900,
Pavir.5KG531700, Pavir.5KG532300, Pavir.5KG532500, Pavir.5KG535300, Pavir.5KG535700, Pavir.5KG535900, Pavir.5KG536300, Pavir.5KG536400, Pavir.5KG536500, Pavir.5KG536900, Pavir.5KG537100, Pavir.5KG537700, Pavir.5KG538100, Pavir.5KG538500, Pavir.5KG539100, Pavir.5KG539200, Pavir.5KG540200, Pavir.5KG541100, Pavir.5KG542200, Pavir.5KG542300, Pavir.5KG542800, Pavir.5KG544900, Pavir.5KG545000, Pavir.5KG545100, Pavir.5KG545200,
Pavir.5KG545800, Pavir.5KG546600, Pavir.5KG546800, Pavir.5KG546900, Pavir.5KG547000, Pavir.5KG549200, Pavir.5KG549300, Pavir.5KG550400, Pavir.5KG551800, Pavir.5KG552300, Pavir.5KG553000, Pavir.5KG554300, Pavir.5KG555400, Pavir.5KG556200, Pavir.5KG556300, Pavir.5KG557300, Pavir.5KG558700, Pavir.5KG558900, Pavir.5KG559000, Pavir.5KG560800, Pavir.5KG561100, Pavir.5KG561200, Pavir.5KG562000, Pavir.5KG562700, Pavir.5KG562800,
Pavir.5KG563100, Pavir.5KG563500, Pavir.5KG565200, Pavir.5KG565500, Pavir.5KG566200, Pavir.5KG567700, Pavir.5KG567800, Pavir.5KG568600, Pavir.5KG569000, Pavir.5KG569600, Pavir.5KG570500, Pavir.5KG570700, Pavir.5KG570900, Pavir.5KG571200, Pavir.5KG572500, Pavir.5KG572700, Pavir.5KG572900, Pavir.5KG573200, Pavir.5KG573800, Pavir.5KG574100, Pavir.5KG574700, Pavir.5KG574900, Pavir.5KG575200, Pavir.5KG576500, Pavir.5KG576700,
Pavir.5KG576800, Pavir.5KG578400, Pavir.5KG578700, Pavir.5KG579000, Pavir.5KG579900, Pavir.5KG580600, Pavir.5KG580700, Pavir.5KG584900, Pavir.5KG585100, Pavir.5KG585300, Pavir.5KG585900, Pavir.5KG586500, Pavir.5KG587300, Pavir.5KG587500, Pavir.5KG588000, Pavir.5KG589500, Pavir.5KG590100, Pavir.5KG590200, Pavir.5KG590500, Pavir.5KG591100, Pavir.5KG591300, Pavir.5KG591900, Pavir.5KG592400, Pavir.5KG592600, Pavir.5KG592700,
Pavir.5KG592800, Pavir.5KG593500, Pavir.5KG593900, Pavir.5KG595600, Pavir.5KG596000, Pavir.5KG596300, Pavir.5KG596400, Pavir.5KG597000, Pavir.5KG597100, Pavir.5KG597400, Pavir.5KG597500, Pavir.5KG597600, Pavir.5KG598100, Pavir.5KG599200, Pavir.5KG600900, Pavir.5KG601300, Pavir.5KG601500, Pavir.5KG603100, Pavir.5KG603200, Pavir.5KG603300, Pavir.5KG604100, Pavir.5KG604200, Pavir.5KG604400, Pavir.5KG606000, Pavir.5KG606600,
Pavir.5KG607800, Pavir.5KG609000, Pavir.5KG609900, Pavir.5KG610500, Pavir.5KG611800, Pavir.5KG612000, Pavir.5KG614000, Pavir.5KG614600, Pavir.5KG617000, Pavir.5KG617900, Pavir.5KG620200, Pavir.5KG620300, Pavir.5KG620500, Pavir.5KG620600, Pavir.5KG620800, Pavir.5KG621900, Pavir.5KG623400, Pavir.5KG623500, Pavir.5KG624000, Pavir.5KG624500, Pavir.5KG625000, Pavir.5KG625200, Pavir.5KG625600, Pavir.5KG626600, Pavir.5KG626700,
Pavir.5KG627000, Pavir.5KG628300, Pavir.5KG628400, Pavir.5KG629300, Pavir.5KG630400, Pavir.5KG630500, Pavir.5KG631200, Pavir.5KG632300, Pavir.5KG634400, Pavir.5KG635500, Pavir.5KG636400, Pavir.5KG637600, Pavir.5KG640800, Pavir.5KG641100, Pavir.5KG642300, Pavir.5KG642600, Pavir.5KG644000, Pavir.5KG644700, Pavir.5KG645500, Pavir.5KG646100, Pavir.5KG647000, Pavir.5KG647200, Pavir.5KG647900, Pavir.5KG648800, Pavir.5KG649000,
Pavir.5KG649100, Pavir.5KG649800, Pavir.5KG651700, Pavir.5KG652200, Pavir.5KG653300, Pavir.5KG653400, Pavir.5KG653500, Pavir.5KG653900, Pavir.5KG654600, Pavir.5KG654800, Pavir.5KG654900, Pavir.5KG655000, Pavir.5KG656200, Pavir.5KG656300, Pavir.5KG656600, Pavir.5KG657500, Pavir.5KG659600, Pavir.5KG659700, Pavir.5KG659800, Pavir.5KG659900, Pavir.5KG660100, Pavir.5KG660400, Pavir.5KG660500, Pavir.5KG661800, Pavir.5KG661900,
Pavir.5KG663100, Pavir.5KG663900, Pavir.5KG664100, Pavir.5KG664300, Pavir.5KG664600, Pavir.5KG665400, Pavir.5KG666100, Pavir.5KG666300, Pavir.5KG667500, Pavir.5KG668900, Pavir.5KG669000, Pavir.5KG669100, Pavir.5KG669900, Pavir.5KG670500, Pavir.5KG670600, Pavir.5KG671300, Pavir.5KG672900, Pavir.5KG673200, Pavir.5KG675900, Pavir.5KG676100, Pavir.5KG676600, Pavir.5KG677900, Pavir.5KG678100, Pavir.5KG678200, Pavir.5KG678500,
Pavir.5KG678900, Pavir.5KG680900, Pavir.5KG681700, Pavir.5KG682000, Pavir.5KG682700, Pavir.5KG682900, Pavir.5KG683300, Pavir.5KG683700, Pavir.5KG683800, Pavir.5KG683900, Pavir.5KG685400, Pavir.5KG686600, Pavir.5KG686700, Pavir.5KG687400, Pavir.5KG687800, Pavir.5KG688200, Pavir.5KG688400, Pavir.5KG688700, Pavir.5KG689200, Pavir.5KG690300, Pavir.5KG693500, Pavir.5KG694700, Pavir.5KG695300, Pavir.5KG695400, Pavir.5KG695500,
Pavir.5KG695800, Pavir.5KG695900, Pavir.5KG696800, Pavir.5KG697200, Pavir.5KG697300, Pavir.5KG697400, Pavir.5KG699000, Pavir.5KG699800, Pavir.5KG700100, Pavir.5KG700800, Pavir.5KG703300, Pavir.5KG703700, Pavir.5KG704000, Pavir.5KG705500, Pavir.5KG707200, Pavir.5KG708000, Pavir.5KG708400, Pavir.5KG710500, Pavir.5KG711100, Pavir.5KG711400, Pavir.5KG712200, Pavir.5KG712300, Pavir.5KG712400, Pavir.5KG715100, Pavir.5KG715800,
Pavir.5KG716800, Pavir.5KG717700, Pavir.5KG717800, Pavir.5KG717900, Pavir.5KG718000, Pavir.5KG721000, Pavir.5KG721100, Pavir.5KG721400, Pavir.5KG721900, Pavir.5KG722900, Pavir.5KG723600, Pavir.5KG725200, Pavir.5KG727200, Pavir.5KG727500, Pavir.5KG727900, Pavir.5KG728800, Pavir.5KG729700, Pavir.5KG731100, Pavir.5KG731200, Pavir.5KG731800, Pavir.5KG732800, Pavir.5KG733500, Pavir.5KG734500, Pavir.5KG735100, Pavir.5KG735300,
Pavir.5KG735400, Pavir.5KG736200, Pavir.5KG736300, Pavir.5KG736500, Pavir.5KG736800, Pavir.5KG736900, Pavir.5KG739500, Pavir.5KG739900, Pavir.5KG740000, Pavir.5KG740200, Pavir.5KG740300, Pavir.5KG740600, Pavir.5KG740900, Pavir.5KG741000, Pavir.5KG741800, Pavir.5KG742100, Pavir.5KG743200, Pavir.5KG743400, Pavir.5KG743600, Pavir.5KG743900, Pavir.5KG744500, Pavir.5KG745900, Pavir.5KG746600, Pavir.5KG746900, Pavir.5KG747400,
Pavir.5KG747900, Pavir.5KG748200, Pavir.5KG748600, Pavir.5KG748700, Pavir.5KG748900, Pavir.5KG749200, Pavir.5KG749300, Pavir.5KG749400, Pavir.5KG749600, Pavir.5KG752400, Pavir.5KG752700, Pavir.5KG753000, Pavir.5KG753200, Pavir.5KG753300, Pavir.5KG753400, Pavir.5KG753500, Pavir.5KG753700, Pavir.5KG754200, Pavir.5KG754300, Pavir.5KG755100, Pavir.5KG757300, Pavir.5KG757600, Pavir.5KG758100, Pavir.5KG758200, Pavir.5KG758600,
Pavir.5KG759300, Pavir.5KG761300, Pavir.5KG761900, Pavir.5KG762300, Pavir.5KG762500, Pavir.5KG762700, Pavir.5KG762800, Pavir.5KG763900, Pavir.5KG764500, Pavir.5KG764600, Pavir.5KG765000, Pavir.5KG765900, Pavir.5KG766000, Pavir.5KG767200, Pavir.5KG767400, Pavir.5KG767500, Pavir.5KG768000, Pavir.5KG769800, Pavir.5KG769900, Pavir.5KG770000, Pavir.5KG771500, Pavir.5KG771600, Pavir.5KG772000, Pavir.5KG772100, Pavir.5KG772400,
Pavir.5KG772500, Pavir.5KG773400, Pavir.5KG774500, Pavir.5KG775000, Pavir.5KG775100, Pavir.5KG775500, Pavir.5KG775600, Pavir.5KG775900, Pavir.5KG776700, Pavir.5KG776800, Pavir.5KG777000, Pavir.5KG777100, Pavir.5KG777400, Pavir.5KG777700, Pavir.5KG778000, Pavir.5KG778700, Pavir.5KG779600, Pavir.5KG780100, Pavir.5KG781100, Pavir.5KG781600, Pavir.5KG781900, Pavir.5NG000800, Pavir.5NG002000, Pavir.5NG002100, Pavir.5NG002700,
Pavir.5NG002800, Pavir.5NG003800, Pavir.5NG004600, Pavir.5NG004800, Pavir.5NG005300, Pavir.5NG005400, Pavir.5NG005700, Pavir.5NG005900, Pavir.5NG006200, Pavir.5NG006800, Pavir.5NG006900, Pavir.5NG007300, Pavir.5NG007400, Pavir.5NG007800, Pavir.5NG008600, Pavir.5NG008700, Pavir.5NG009600, Pavir.5NG010100, Pavir.5NG010200, Pavir.5NG010500, Pavir.5NG010600, Pavir.5NG010900, Pavir.5NG011000, Pavir.5NG011400, Pavir.5NG012200,
Pavir.5NG012500, Pavir.5NG013900, Pavir.5NG015300, Pavir.5NG015400, Pavir.5NG015900, Pavir.5NG018100, Pavir.5NG020500, Pavir.5NG020600, Pavir.5NG020800, Pavir.5NG021400, Pavir.5NG021900, Pavir.5NG022100, Pavir.5NG022800, Pavir.5NG022900, Pavir.5NG024700, Pavir.5NG024800, Pavir.5NG025000, Pavir.5NG025300, Pavir.5NG025500, Pavir.5NG025600, Pavir.5NG027500, Pavir.5NG027600, Pavir.5NG028100, Pavir.5NG028300, Pavir.5NG028900,
Pavir.5NG029100, Pavir.5NG029600, Pavir.5NG029900, Pavir.5NG030600, Pavir.5NG031000, Pavir.5NG031300, Pavir.5NG032100, Pavir.5NG032400, Pavir.5NG032800, Pavir.5NG032900, Pavir.5NG033200, Pavir.5NG034200, Pavir.5NG034400, Pavir.5NG035100, Pavir.5NG035900, Pavir.5NG036300, Pavir.5NG036600, Pavir.5NG037300, Pavir.5NG037800, Pavir.5NG038200, Pavir.5NG038800, Pavir.5NG039300, Pavir.5NG039500, Pavir.5NG039900, Pavir.5NG040500,
Pavir.5NG041700, Pavir.5NG041800, Pavir.5NG042300, Pavir.5NG042700, Pavir.5NG042800, Pavir.5NG043400, Pavir.5NG044800, Pavir.5NG046100, Pavir.5NG046500, Pavir.5NG046800, Pavir.5NG047400, Pavir.5NG047500, Pavir.5NG047900, Pavir.5NG048000, Pavir.5NG049000, Pavir.5NG049200, Pavir.5NG049300, Pavir.5NG050200, Pavir.5NG050300, Pavir.5NG050600, Pavir.5NG051400, Pavir.5NG052100, Pavir.5NG052300, Pavir.5NG052400, Pavir.5NG052900,
Pavir.5NG054600, Pavir.5NG056000, Pavir.5NG056300, Pavir.5NG058100, Pavir.5NG058200, Pavir.5NG060400, Pavir.5NG060900, Pavir.5NG061500, Pavir.5NG063400, Pavir.5NG063900, Pavir.5NG065900, Pavir.5NG066000, Pavir.5NG066100, Pavir.5NG066400, Pavir.5NG067100, Pavir.5NG068000, Pavir.5NG068400, Pavir.5NG070000, Pavir.5NG070200, Pavir.5NG072000, Pavir.5NG072500, Pavir.5NG074200, Pavir.5NG075300, Pavir.5NG076000, Pavir.5NG076300,
Pavir.5NG076500, Pavir.5NG076600, Pavir.5NG076700, Pavir.5NG077600, Pavir.5NG077800, Pavir.5NG078400, Pavir.5NG078500, Pavir.5NG078800, Pavir.5NG079500, Pavir.5NG079700, Pavir.5NG079900, Pavir.5NG080600, Pavir.5NG080700, Pavir.5NG080900, Pavir.5NG081100, Pavir.5NG081700, Pavir.5NG081800, Pavir.5NG083300, Pavir.5NG085100, Pavir.5NG085600, Pavir.5NG085700, Pavir.5NG087200, Pavir.5NG087900, Pavir.5NG088000, Pavir.5NG088100,
Pavir.5NG088500, Pavir.5NG088700, Pavir.5NG089400, Pavir.5NG089600, Pavir.5NG090200, Pavir.5NG090500, Pavir.5NG090900, Pavir.5NG091300, Pavir.5NG092200, Pavir.5NG092500, Pavir.5NG092900, Pavir.5NG093100, Pavir.5NG093300, Pavir.5NG093400, Pavir.5NG093900, Pavir.5NG094300, Pavir.5NG095300, Pavir.5NG096300, Pavir.5NG097000, Pavir.5NG098400, Pavir.5NG098700, Pavir.5NG100200, Pavir.5NG100700, Pavir.5NG101400, Pavir.5NG103800
